# Chromatin organisation > chromatin structure

Organism: Panicum hallii
Source: MapMan bin assignment (PLAZA 5.0)

Chromatin organisation > chromatin structure > DNA wrapping (45):
Pahal.1G260800, Pahal.1G277200, Pahal.1G366700, Pahal.2G135000, Pahal.2G273500, Pahal.2G273700, Pahal.2G344500, Pahal.2G344600, Pahal.2G359700, Pahal.2G400000, Pahal.2G400400, Pahal.3G093800, Pahal.3G094100, Pahal.3G246300, Pahal.3G249800, Pahal.3G250800, Pahal.3G262300, Pahal.3G448900, Pahal.3G449300, Pahal.4G341300, Pahal.5G078300, Pahal.5G096700, Pahal.5G100400, Pahal.5G265900, Pahal.5G476000,
Pahal.5G476250, Pahal.5G476700, Pahal.5G478600, Pahal.6G227700, Pahal.6G246800, Pahal.7G145800, Pahal.7G146800, Pahal.7G171800, Pahal.7G266400, Pahal.8G219000, Pahal.9G091900, Pahal.9G092000, Pahal.9G109400, Pahal.9G401600, Pahal.9G442800, Pahal.9G442825, Pahal.9G511266, Pahal.9G511400, Pahal.9G595700, Pahal.9G629100

Chromatin organisation > chromatin structure > DNA bridging (4):
Pahal.2G053700 Pahal.4G341200 Pahal.7G262100 Pahal.9G049600

Chromatin organisation > chromatin structure > DNA bending (7):
Pahal.1G176200 Pahal.4G005800 Pahal.2G358600 Pahal.6G000800 Pahal.1G118700 Pahal.5G215400 Pahal.1G342900

Chromatin organisation > chromatin structure > structure modulation (3):
- Pahal.5G036100
- Pahal.9G172400
- Pahal.9G431800

Identifier: 12.1
Parent bin: Chromatin organisation
Child terms with annotated genes: Chromatin organisation > chromatin structure > DNA wrapping (45); Chromatin organisation > chromatin structure > DNA bridging (4); Chromatin organisation > chromatin structure > DNA bending (7); Chromatin organisation > chromatin structure > structure modulation (3)
